Organism: Lutibacter profundi. Proteins placed by automatic annotation (unreviewed entries).

Sub-pathway: D-glyceraldehyde 3-phosphate and beta-D-fructose 6-phosphate from D-ribose 5-phosphate and D-xylulose 5-phosphate (non-oxidative stage)
Step 2 of 3: transaldolase (EC 2.2.1.2). Genes: tal (Lupro_03925, A0A109RP50)
  D-sedoheptulose 7-phosphate + D-glyceraldehyde 3-phosphate = D-erythrose 4-phosphate + beta-D-fructose 6-phosphate [RHEA:17053]

Pathway: pentose phosphate pathway (carbohydrate degradation) in Lutibacter profundi.
